(R)-mevalonate biosynthesis in Pichia membranifaciens NRRL Y-2026

Class: Metabolic intermediate biosynthesis. Proteins placed by automatic annotation (unreviewed entries).

Sub-pathway: (R)-mevalonate from acetyl-CoA
Step 3 of 3: hydroxymethylglutaryl-CoA reductase (NADPH) (EC 1.1.1.34). Genes: PICMEDRAFT_34859 (A0A1E3NJ10)
  (R)-mevalonate + 2 NADP(+) + CoA = (3S)-3-hydroxy-3-methylglutaryl-CoA + 2 NADPH + 2 H(+) [RHEA:15989]
